UMP biosynthesis via de novo pathway in Subsaximicrobium wynnwilliamsii

Class: Pyrimidine metabolism. Proteins placed by automatic annotation (unreviewed entries).

Sub-pathway: (S)-dihydroorotate from bicarbonate
Step 1 of 3: carbamoyl-phosphate synthase (glutamine-hydrolyzing) (EC 6.3.5.5); glutaminase (EC 3.5.1.2). Genes: carA (ESY86_14970, A0A5C6ZH56)
  hydrogencarbonate + L-glutamine + 2 ATP + H2O = carbamoyl phosphate + L-glutamate + 2 ADP + phosphate + 2 H(+) [RHEA:18633]
  L-glutamine + H2O = L-glutamate + NH4(+) [RHEA:15889]
Step 2 of 3: aspartate carbamoyltransferase (EC 2.1.3.2). Genes: pyrB (ESY86_17150, A0A5C6ZBL5)
  carbamoyl phosphate + L-aspartate = N-carbamoyl-L-aspartate + phosphate + H(+) [RHEA:20013]

Sub-pathway: orotate from (S)-dihydroorotate (quinone route)
Step 1 of 1: dihydroorotate dehydrogenase (quinone) (EC 1.3.5.2). Genes: pyrD (ESY86_06645, A0A5C6ZI56)
  (S)-dihydroorotate + a quinone = orotate + a quinol [RHEA:30187]

Sub-pathway: UMP from orotate
Step 1 of 2: orotate phosphoribosyltransferase (EC 2.4.2.10). Genes: pyrE (ESY86_15120, A0A5C6ZH91)
  orotidine 5'-phosphate + diphosphate = orotate + 5-phospho-alpha-D-ribose 1-diphosphate [RHEA:10380]
Step 2 of 2: orotidine-5'-phosphate decarboxylase (EC 4.1.1.23). Genes: pyrF (ESY86_16620, A0A5C6ZCZ8)
  orotidine 5'-phosphate + H(+) = UMP + CO2 [RHEA:11596]
